Phenylalanine, tyrosine and tryptophan biosynthesis - Sphingomonas naphthae
KEGG pathway snap00400
Organism: Sphingomonas naphthae (Prokaryotes > Bacteria > Alphaproteobacteria > Sphingomonas)
The steps and any description are KEGG's general ones. This genome's genes are matched to them by orthology.
Class: Metabolism > Amino acid metabolism

## Shikimate pathway, phosphoenolpyruvate + erythrose-4P => chorismate (module M00022, complete in this genome)
Step 1: Phosphoenolpyruvate + D-Erythrose 4-phosphate => 2-Dehydro-3-deoxy-D-arabino-heptonate 7-phosphate. Phosphoenolpyruvate + D-Erythrose 4-phosphate + H2O <=> 2-Dehydro-3-deoxy-D-arabino-heptonate 7-phosphate + Orthophosphate (R01826, EC 2.5.1.54). Catalysed by 3-deoxy-7-phosphoheptulonate synthase: PQ455_09075.
Step 2: 2-Dehydro-3-deoxy-D-arabino-heptonate 7-phosphate => 3-Dehydroquinate. 2-Dehydro-3-deoxy-D-arabino-heptonate 7-phosphate <=> 3-Dehydroquinate + Orthophosphate (R03083, EC 4.2.3.4). Catalysed by 3-dehydroquinate synthase: aroB (PQ455_11595).
Step 3: 3-Dehydroquinate <=> 3-Dehydroshikimate. 3-Dehydroquinate <=> 3-Dehydroshikimate + H2O (R03084, EC 4.2.1.10). Catalysed by 3-dehydroquinate dehydratase II: aroQ (PQ455_09875), aroQ (PQ455_14655).
Step 4: 3-Dehydroshikimate <=> Shikimate. Shikimate + NADP+ <=> 3-Dehydroshikimate + NADPH + H+ (R02413, EC 1.1.1.25). Catalysed by shikimate dehydrogenase: aroE (PQ455_16960).
Step 5: Shikimate => Shikimate 3-phosphate. ATP + Shikimate <=> ADP + Shikimate 3-phosphate (R02412, EC 2.7.1.71). Catalysed by shikimate kinase: PQ455_11590.
Step 6: Shikimate 3-phosphate <=> 5-O-(1-Carboxyvinyl)-3-phosphoshikimate. Phosphoenolpyruvate + Shikimate 3-phosphate <=> Orthophosphate + 5-O-(1-Carboxyvinyl)-3-phosphoshikimate (R03460, EC 2.5.1.19). Catalysed by 3-phosphoshikimate 1-carboxyvinyltransferase: aroA (PQ455_06145).
Step 7: 5-O-(1-Carboxyvinyl)-3-phosphoshikimate => Chorismate. 5-O-(1-Carboxyvinyl)-3-phosphoshikimate <=> Chorismate + Orthophosphate (R01714, EC 4.2.3.5). Catalysed by chorismate synthase: aroC (PQ455_18255).

## Tryptophan biosynthesis, chorismate => tryptophan (module M00023, complete in this genome)
Step 1: Chorismate => Anthranilate. Chorismate + Ammonia <=> Anthranilate + Pyruvate + H2O (R00985, EC 4.1.3.27). Catalysed by anthranilate synthase component I: trpE (PQ455_06870); anthranilate synthase component II: PQ455_08800. Alternatively: Chorismate + L-Glutamine <=> Anthranilate + Pyruvate + L-Glutamate (R00986, EC 4.1.3.27). Catalysed by anthranilate synthase component I: trpE; anthranilate synthase component II: PQ455_08800.
Step 2: Anthranilate <=> N-(5-Phospho-D-ribosyl)anthranilate. N-(5-Phospho-D-ribosyl)anthranilate + Diphosphate <=> Anthranilate + 5-Phospho-alpha-D-ribose 1-diphosphate (R01073, EC 2.4.2.18). Catalysed by anthranilate phosphoribosyltransferase: trpD (PQ455_08805).
Step 3: N-(5-Phospho-D-ribosyl)anthranilate <=> 1-(2-Carboxyphenylamino)-1-deoxy-D-ribulose 5-phosphate (R03509, EC 5.3.1.24). Catalysed by phosphoribosylanthranilate isomerase: PQ455_08740.
Step 4: 1-(2-Carboxyphenylamino)-1-deoxy-D-ribulose 5-phosphate <=> Indoleglycerol phosphate. 1-(2-Carboxyphenylamino)-1-deoxy-D-ribulose 5-phosphate <=> Indoleglycerol phosphate + CO2 + H2O (R03508, EC 4.1.1.48). Catalysed by indole-3-glycerol phosphate synthase: trpC (PQ455_08810).
Step 5: Indoleglycerol phosphate <=> L-Tryptophan. L-Serine + Indoleglycerol phosphate <=> L-Tryptophan + D-Glyceraldehyde 3-phosphate + H2O (R02722, EC 4.2.1.20). Catalysed by tryptophan synthase alpha chain: trpA (PQ455_08750); tryptophan synthase beta chain: trpB (PQ455_08745).

## Phenylalanine biosynthesis, chorismate => phenylpyruvate => phenylalanine (module M00024, partly present)
Step 1: Chorismate <=> Prephenate (R01715, EC 5.4.99.5). Catalysed by chorismate mutase: PQ455_02070.
Step 2: Prephenate => Phenylpyruvate. Prephenate <=> Phenylpyruvate + H2O + CO2 (R01373, EC 4.2.1.51). Catalysed by prephenate dehydratase: PQ455_00885.
Step 3: Phenylpyruvate <=> L-Phenylalanine. L-Phenylalanine + 2-Oxoglutarate <=> Phenylpyruvate + L-Glutamate (R00694, EC 2.6.1.1, 2.6.1.9). Catalysed by aspartate aminotransferase: PQ455_16260; histidinol-phosphate aminotransferase: PQ455_00070, PQ455_00860, hisC (PQ455_01015).

## Further reactions
* Prephenate <=> 3-(4-Hydroxyphenyl)pyruvate. Prephenate + NAD+ <=> 3-(4-Hydroxyphenyl)pyruvate + CO2 + NADH + H+ (R01728, EC 1.3.1.12). Catalysed by cyclohexadieny/prephenate dehydrogenase: PQ455_01020.
* 3-(4-Hydroxyphenyl)pyruvate <=> L-Tyrosine. L-Tyrosine + 2-Oxoglutarate <=> 3-(4-Hydroxyphenyl)pyruvate + L-Glutamate (R00734, EC 2.6.1.1, 2.6.1.9). Catalysed by aspartate aminotransferase: PQ455_16260; histidinol-phosphate aminotransferase: PQ455_00070, PQ455_00860, hisC.
* L-Arogenate => L-Tyrosine. L-Arogenate + NAD+ <=> L-Tyrosine + CO2 + NADH + H+ (R00732, EC 1.3.1.43). Catalysed by cyclohexadieny/prephenate dehydrogenase: PQ455_01020.
* L-Arogenate => L-Phenylalanine. L-Arogenate <=> L-Phenylalanine + H2O + CO2 (R00691, EC 4.2.1.51). Catalysed by prephenate dehydratase: PQ455_00885.
* 3-Dehydroshikimate => 3,4-Dihydroxybenzoate. 3-Dehydroshikimate <=> 3,4-Dihydroxybenzoate + H2O (R01627, EC 4.2.1.118). Catalysed by 3-dehydroshikimate dehydratase: PQ455_14645.
* Shikimate <=> 3-Dehydroshikimate. Shikimate + NAD+ <=> 3-Dehydroshikimate + NADH + H+ (R06847, EC 1.1.1.24). Catalysed by quinate/shikimate dehydrogenase (NAD+): PQ455_14670.
* Indoleglycerol phosphate <=> Indole. Indoleglycerol phosphate <=> Indole + D-Glyceraldehyde 3-phosphate (R02340, EC 4.2.1.20). Catalysed by tryptophan synthase alpha chain: trpA; tryptophan synthase beta chain: trpB.
* Indole => L-Tryptophan. L-Serine + Indole <=> L-Tryptophan + H2O (R00674, EC 4.2.1.20). Catalysed by tryptophan synthase alpha chain: trpA; tryptophan synthase beta chain: trpB.
* L-Phenylalanine => L-Tyrosine. Tetrahydrobiopterin + L-Phenylalanine + Oxygen <=> Dihydrobiopterin + L-Tyrosine + H2O (R01795, EC 1.14.16.1). Catalysed by phenylalanine-4-hydroxylase: phhA (PQ455_11975).
* Quinate <=> 3-Dehydroquinate. Quinate + NAD+ <=> 3-Dehydroquinate + NADH + H+ (R01872, EC 1.1.1.24). Catalysed by quinate/shikimate dehydrogenase (NAD+): PQ455_14670.

## Modules complete in this genome
* Shikimate pathway, phosphoenolpyruvate + erythrose-4P => chorismate (M00022)
* Tryptophan biosynthesis, chorismate => tryptophan (M00023)
